Pathway: Homologous recombination - Thermoanaerobacter mathranii
KEGG pathway tmt03440
Organism: Thermoanaerobacter mathranii (Prokaryotes > Bacteria > Clostridia > Thermoanaerobacter)
Projected from a reference pathway through KEGG orthologs, so not all of it need apply to this organism.
Class: Genetic Information Processing > Replication and repair

Homologous recombination (HR) is essential for the accurate repair of DNA double-strand breaks (DSBs), potentially lethal lesions. HR takes place in the late S-G2 phase of the cell cycle and involves the generation of a single-stranded region of DNA, followed by strand invasion, formation of a Holliday junction, DNA synthesis using the intact strand as a template, branch migration and resolution. It is investigated that RecA/Rad51 family proteins play a central role. The breast cancer susceptibility protein Brca2 and the RecQ helicase BLM (Bloom syndrome mutated) are tumor suppressors that maintain genome integrity, at least in part, through HR.

Genes
* Tmath_1076: single-stranded-DNA-specific exonuclease RecJ [K07462; EC 3.1.-.-]
* Tmath_2265: single-strand binding protein [K03111]
* Tmath_0004: DNA replication and repair protein RecF [K03629]
* Tmath_0967: DNA repair protein RecO [K03584]
* Tmath_0102: recombination protein RecR [K06187]
* Tmath_1220: recA protein [K03553]
* Tmath_1062: Holliday junction DNA helicase RuvA [K03550]
* Tmath_1063: Holliday junction DNA helicase RuvB [K03551; EC 5.6.2.4]
* Tmath_1061: crossover junction endodeoxyribonuclease RuvC [K01159; EC 3.1.21.10]
* Tmath_1348: ATP-dependent DNA helicase RecG [K03655; EC 5.6.2.4]
* Tmath_0556: helicase, RecD/TraA family [K03581; EC 3.1.11.5]
* Tmath_1622: DNA polymerase III, alpha subunit [K02337; EC 2.7.7.7]
* Tmath_1243: DNA polymerase III, alpha subunit [K03763; EC 2.7.7.7]
* Tmath_0002: DNA polymerase III, beta subunit [K02338; EC 2.7.7.7]
* Tmath_0100: DNA polymerase III, subunits gamma and tau [K02343; EC 2.7.7.7]
* Tmath_0921: DNA polymerase III, delta subunit [K02340; EC 2.7.7.7]
* Tmath_0146: DNA polymerase III, delta prime subunit [K02341; EC 2.7.7.7]
* Tmath_1364: primosomal protein N' [K04066; EC 5.6.2.4]
